Monobactam biosynthesis - Candidatus Haliotispira prima
KEGG pathway hpri00261
Organism: Candidatus Haliotispira prima (Prokaryotes > Bacteria > Spirochaetota > Haliotispira)
Projected from a reference pathway through KEGG orthologs, so not all of it need apply to this organism.
Only part of this genome's gene assignments is listed here.
Class: Metabolism > Biosynthesis of other secondary metabolites

Reactions:
* Sulfate => Adenylyl sulfate. ATP + Sulfate <=> Diphosphate + Adenylyl sulfate (R00529, EC 2.7.7.4). Catalysed by sulfate adenylyltransferase subunit 2: cysD (P0082_06135).
* Pyruvate + L-Aspartate 4-semialdehyde => (2S,4S)-4-Hydroxy-2,3,4,5-tetrahydrodipicolinate. L-Aspartate 4-semialdehyde + Pyruvate <=> (2S,4S)-4-Hydroxy-2,3,4,5-tetrahydrodipicolinate + H2O (R10147, EC 4.3.3.7). Catalysed by 4-hydroxy-tetrahydrodipicolinate synthase: dapA (P0082_08765).
